One subsystem of EMBL GEMs Helicobacter heilmannii, a genome-scale metabolic model of Helicobacter heilmannii: 33 reactions and 15 genes.
The model file names no subsystems; reactions are grouped by the subsystem or pathway that their identifiers have in BiGG, VMH, KEGG or MetaCyc, so a group may be only a fragment of its pathway.

1. Adenylate kinase, EC 2.7.4.3
   AMP + ATP ⇌ 2 ADP  (cytosol)
   Genes: AOG36_RS00990 [WP_015105876_1]

2. Adenine phosphoribosyltransferase, EC 2.4.2.8
   Adenine + 5-Phospho-alpha-D-ribose 1-diphosphate → AMP + Diphosphate  (cytosol)
   Genes: apt [WP_015107296_1]

3. Ap4A synthetase, EC 2.7.7
   2 ATP + H+ → P1,P4-Bis(5'-adenosyl) tetraphosphate + Diphosphate  (cytosol)
   Genes: lysS [WP_053825640_1]

4. Ap4A hydrolase, EC 3.6.1.41
   P1,P4-Bis(5'-adenosyl) tetraphosphate + H2O → 2 ADP + 2 H+  (cytosol)

5. Deoxyadenylate kinase, EC 2.7.4.3
   ATP + DAMP ⇌ ADP + DADP  (cytosol)
   Genes: AOG36_RS00990 [WP_015105876_1] or AOG36_RS01205 [WP_015105922_1]

6. Nucleoside-diphosphate kinase (ATP:dADP), EC 2.7.4.6
   ATP + DADP ⇌ ADP + DATP  (cytosol)
   Genes: ndk [WP_015106302_1]

7. Deoxyguanylate kinase (dGMP:ATP), EC 2.7.4.8
   ATP + DGMP ⇌ ADP + DGDP  (cytosol)
   Genes: gmk [WP_015106149_1]

8. Nucleoside-diphosphate kinase (ATP:dGDP), EC 2.7.4.6
   ATP + DGDP ⇌ ADP + DGTP  (cytosol)
   Genes: ndk [WP_015106302_1]

9. GTP amine hydrolysis (spontaneous)
   GTP + H+ + H2O → Ammonium + XTP  (cytosol)
   Genes: none (spontaneous)

10. Nucleoside triphosphate pyrophosphorylase (xtp), EC 3.6.1.66
   H2O + XTP → H+ + Diphosphate + Xanthosine 5'-phosphate  (cytosol)
   Genes: AOG36_RS02635 [WP_015106279_1]

11. Guanine phosphoribosyltransferase, EC 2.4.2.8
   Guanine + 5-Phospho-alpha-D-ribose 1-diphosphate → GMP + Diphosphate  (cytosol)
   Genes: AOG36_RS00055 [WP_015107485_1]

12. Guanylate kinase (GMP:ATP), EC 2.7.4.8
   ATP + GMP ⇌ ADP + GDP  (cytosol)
   Genes: gmk [WP_015106149_1]

13. Hypoxanthine dehydrogenase, EC 1.17.1.4
   H2O + Hypoxanthine + NAD+ → H+ + NADH + Xanthine  (cytosol)

14. Xanthine phosphoribosyltransferase, EC 2.4.2.8
   5-Phospho-alpha-D-ribose 1-diphosphate + Xanthine → Diphosphate + Xanthosine 5'-phosphate  (cytosol)
   Genes: AOG36_RS00055 [WP_015107485_1]

15. Hypoxanthine phosphoribosyltransferase (Hypoxanthine), EC 2.4.2.8
   Hypoxanthine + 5-Phospho-alpha-D-ribose 1-diphosphate → IMP + Diphosphate  (cytosol)
   Genes: AOG36_RS00055 [WP_015107485_1]

16. Nucleoside-diphosphate kinase (ATP:GDP), EC 2.7.4.6
   ATP + GDP ⇌ ADP + GTP  (cytosol)
   Genes: ndk [WP_015106302_1]

17. Nucleoside-diphosphate kinase (ATP:UDP), EC 2.7.4.6
   ATP + UDP ⇌ ADP + UTP  (cytosol)
   Genes: ndk [WP_015106302_1]

18. Nucleoside-diphosphate kinase (ATP:CDP), EC 2.7.4.6
   ATP + CDP ⇌ ADP + CTP  (cytosol)
   Genes: ndk [WP_015106302_1]

19. Nicotinate-nucleotide adenylyltransferase, EC 2.7.7.18
   ATP + H+ + Nicotinate D-ribonucleotide ⇌ Deamino-NAD+ + Diphosphate  (cytosol)
   Genes: nadD [WP_015107466_1]

20. Ribonucleoside-diphosphate reductase (ADP), EC 1.17.4.1
   ADP + Reduced thioredoxin → DADP + H2O + Oxidized thioredoxin  (cytosol)
   Genes: AOG36_RS02275 [WP_015106196_1] and AOG36_RS05640 [WP_015107091_1]

21. Ribonucleoside-diphosphate reductase (GDP), EC 1.17.4.1
   GDP + Reduced thioredoxin → DGDP + H2O + Oxidized thioredoxin  (cytosol)
   Genes: AOG36_RS02275 [WP_015106196_1] and AOG36_RS05640 [WP_015107091_1]

22. Ribonucleoside-diphosphate reductase (CDP), EC 1.17.4.1
   CDP + Reduced thioredoxin → DCDP + H2O + Oxidized thioredoxin  (cytosol)
   Genes: AOG36_RS02275 [WP_015106196_1] and AOG36_RS05640 [WP_015107091_1]

23. Nucleoside-diphosphate kinase (ATP:dCDP), EC 2.7.4.6
   ATP + DCDP ⇌ ADP + DCTP  (cytosol)
   Genes: ndk [WP_015106302_1]

24. DCTP deaminase, EC 3.5.4.13
   DCTP + H+ + H2O → DUTP + Ammonium  (cytosol)
   Genes: dcd [WP_053825716_1]

25. DUTP diphosphatase, EC 3.6.1.23
   DUTP + H2O → DUMP + H+ + Diphosphate  (cytosol)
   Genes: dut [WP_015107612_1]

26. Uridylate kinase (dUMP), EC 2.7.4.9
   ATP + DUMP ⇌ ADP + DUDP  (cytosol)
   Genes: tmk [WP_015106945_1]

27. Nucleoside-diphosphate kinase (ATP:dUDP), EC 2.7.4.6
   ATP + DUDP ⇌ ADP + DUTP  (cytosol)
   Genes: ndk [WP_015106302_1]

28. Ribonucleoside-diphosphate reductase (UDP), EC 1.17.4.1
   Reduced thioredoxin + UDP → DUDP + H2O + Oxidized thioredoxin  (cytosol)
   Genes: AOG36_RS02275 [WP_015106196_1] and AOG36_RS05640 [WP_015107091_1]

29. UMP kinase, EC 2.7.4.4
   ATP + UMP ⇌ ADP + UDP  (cytosol)
   Genes: pyrH [WP_053825607_1]

30. DTMP kinase, EC 2.7.4.9
   ATP + DTMP ⇌ ADP + DTDP  (cytosol)
   Genes: tmk [WP_015106945_1]

31. Nucleoside-diphosphate kinase (ATP:dTDP), EC 2.7.4.6
   ATP + DTDP ⇌ ADP + DTTP  (cytosol)
   Genes: ndk [WP_015106302_1]

32. 5'-nucleotidase (dTMP), EC 3.1.3.89
   DTMP + H2O → Phosphate + Thymidine  (cytosol)

33. Thymidine kinase (ATP:thymidine), EC 2.7.1.21
   ATP + Thymidine → ADP + DTMP + H+  (cytosol)
   Genes: tmk [WP_015106945_1]

Subsystem: Nucleotide Salvage Pathway